External stimuli response > temperature > cold response > ICE-CBF cold acclimation transcriptional cascade > transcription factor (CBF/DREB1)
Ceratophyllum demersum, MapMan bin assignment (PLAZA 5.0)

Identifier: 26.4.3.4.2
Parent bin: External stimuli response > temperature > cold response > ICE-CBF cold acclimation transcriptional cascade

Genes assigned to this bin (3):
- CDE02G3509
- CDE04G1825
- CDE12G0645
